Organism: Coffea canephora
Source: MapMan bin assignment (PLAZA 5.0)

Genes assigned to this bin (2):
- Cc02_g17020
- Cc09_g09420

MapMan bin: Phytohormone action > salicylic acid > transport > salicylic acid transporter (EDS5)
Identifier: 11.8.4.1
Parent bin: Phytohormone action > salicylic acid > transport
